Gluconeogenesis in Lachancea thermotolerans
Subsystem of ecModel_batch (Yeast-Species-GEMs, ec_Lachancea_thermotolerans_GEM), a genome-scale metabolic model of Lachancea thermotolerans. It holds 96 reactions and 55 genes.

- 3-methyl-2-oxobutanoate + H+ -> CO2 + isobutyraldehyde in the cytoplasm. 3-methyl-2-oxobutanoate decarboxylase (EC 4.1.1.-, 4.1.1.1, 4.1.1.43, 4.1.1.74), encoded by PDC6 or PDC1 or PDC5.
- H+ + isobutyraldehyde + NADPH -> isobutanol + NADP(+) in the cytoplasm. aldehyde dehydrogenase (isobutyl alcohol, NADP) (EC 1.1.1.2), encoded by ADH7 or ADH6.
- acetaldehyde + H2O + NADP(+) -> acetate + 2 H+ + NADPH in the cytoplasm. aldehyde dehydrogenase (acetaldehyde, NADP) (EC 1.2.1.4), encoded by ALD6.
- acetate + ATP + CoA + 2.9551e-08 prot_C5DMS2 -> acetyl-CoA + AMP + diphosphate in the cytoplasm. acetyl-CoA synthetase (No1), encoded by ACS1.
- H2O + indol-3-ylacetaldehyde + NADP(+) -> 2 H+ + indole-3-acetate + NADPH in the cytoplasm. aldehyde dehydrogenase (indole-3-acetaldehyde, NADP) (EC 1.2.1.4), encoded by ALD6.
- H+ + isobutyraldehyde + NADH + 8.0515e-06 prot_C5E209 -> isobutanol + NAD in the cytoplasm. aldehyde dehydrogenase (isobutyl alcohol, NAD) (No1), encoded by SFA1.
- (S)-3-methyl-2-oxopentanoate + H+ -> 2-methylbutanal + CO2 in the cytoplasm. 3-methyl-2-oxopentanoate decarboxylase (EC 4.1.1.-, 4.1.1.1, 4.1.1.43, 4.1.1.74), encoded by THI3 or PDC6 or PDC1 or PDC5.
- 2-methylbutanal + H+ + NADPH -> 2-methylbutanol + NADP(+) in the cytoplasm. aldehyde dehydrogenase (2-methylbutanol, NADP) (EC 1.1.1.-, 1.1.1.2), encoded by ADH7 or YPR1 or ADH6.
- 2-methylbutanal + H+ + NADH + 8.0515e-06 prot_C5E209 -> 2-methylbutanol + NAD in the cytoplasm. aldehyde dehydrogenase (2-methylbutanol, NAD) (No1), encoded by SFA1.
- 4-methyl-2-oxopentanoate + H+ -> 3-methylbutanal + CO2 in the cytoplasm. 4-methyl-2-oxopentanoate decarboxylase (EC 4.1.1.-), encoded by THI3.
- 3-methylbutanal + H+ + NADPH -> isoamylol + NADP(+) in the cytoplasm. aldehyde dehydrogenase (isoamyl alcohol, NADP) (EC 1.1.1.2), encoded by ADH7 or ADH6.
- 3-methylbutanal + H+ + NADH + 8.0515e-06 prot_C5E209 -> isoamylol + NAD in the cytoplasm. aldehyde dehydrogenase (isoamyl alcohol, NAD) (No1), encoded by SFA1.
- acetate + ATP + CoA -> acetyl-CoA + AMP + diphosphate in the nucleus. acetyl-CoA synthetase nuclear (EC 6.2.1.1), encoded by ACS2.
- acetaldehyde + H+ + NADH -> ethanol + NAD in the mitochondrion. mitochondrial alcohol dehydrogenase (EC 1.1.1.1), encoded by ADH4 or ADH3.
- 2-methylbutanal + H+ + NADH -> 2-methylbutanol + NAD in the mitochondrion. aldehyde dehydrogenase (2-methylbutanol, NAD) (EC 1.1.1.1), encoded by ADH4 or ADH3.
- H+ + NADH + phenylacetaldehyde -> 2-phenylethanol + NAD in the mitochondrion. aldehyde dehydrogenase (2-phenylethanol, NAD) (EC 1.1.1.1), encoded by ADH4 or ADH3.
- H+ + NADPH + phenylacetaldehyde -> 2-phenylethanol + NADP(+) in the cytoplasm. aldehyde dehydrogenase (2-phenylethanol, NADP) (EC 1.1.1.2), encoded by ADH7 or ADH6.
- 3-aminopropanal + H2O + NAD -> beta-alanine + 2 H+ + NADH in the cytoplasm. aldehyde dehydrogenase (3-aminopropanal, NAD) (EC 1.2.1.3), encoded by HFD1 or ALD3 or ALD2.
- acetaldehyde + H2O + NAD -> acetate + 2 H+ + NADH in the mitochondrion. aldehyde dehydrogenase (acetylaldehyde, NAD) (EC 1.2.1.5), encoded by ALD4.
- acetate [mitochondrion] + ATP [mitochondrion] + CoA [mitochondrion] + 2.9551e-08 prot_C5DMS2 [cytoplasm] -> acetyl-CoA [mitochondrion] + AMP [mitochondrion] + diphosphate [mitochondrion]. acetyl-CoA synthetase (No1), encoded by ACS1.
- acetaldehyde + H2O + NADP(+) -> acetate + 2 H+ + NADPH in the mitochondrion. aldehyde dehydrogenase (acetylaldehyde, NADP) (EC 1.2.1.5), encoded by ALD5 or ALD4.
- H2O + indol-3-ylacetaldehyde + NAD -> 2 H+ + indole-3-acetate + NADH in the mitochondrion. aldehyde dehydrogenase (indole-3-acetaldehyde, NAD) (EC 1.2.1.5), encoded by ALD4.
- H2O + indol-3-ylacetaldehyde + NADP(+) -> 2 H+ + indole-3-acetate + NADPH in the mitochondrion. aldehyde dehydrogenase (indole-3-acetaldehyde, NADP) (EC 1.2.1.5), encoded by ALD5 or ALD4.
- 3-methylbutanal + H+ + NADH -> isoamylol + NAD in the mitochondrion. aldehyde dehydrogenase (isoamyl alcohol, NAD) (EC 1.1.1.1), encoded by ADH4 or ADH3.
- H+ + isobutyraldehyde + NADH -> isobutanol + NAD in the mitochondrion. aldehyde dehydrogenase (isobutyl alcohol, NAD) (EC 1.1.1.1), encoded by ADH4 or ADH3.
- H2O + NAD + phenylacetaldehyde -> 2 H+ + NADH + phenylacetic acid in the cytoplasm. aldehyde dehydrogenase (phenylacetaldehyde, NAD) (EC 1.2.1.3), encoded by ALD3 or ALD2.
- H+ + indol-3-ylacetaldehyde + NADH -> NAD + tryptophol in the mitochondrion. aldehyde dehydrogenase (tryptophol, NAD) (EC 1.1.1.1), encoded by ADH4 or ADH3.
- 4-aminobutanal + H2O + NAD -> gamma-aminobutyrate + 2 H+ + NADH in the mitochondrion. Aminobutyraldehyde dehydrogenase (EC 1.2.1.5), encoded by ALD4.
- H+ + indole-3-pyruvate -> CO2 + indol-3-ylacetaldehyde in the cytoplasm. indole-3-pyruvate decarboxylase (EC 4.1.1.-, 4.1.1.1, 4.1.1.43, 4.1.1.74), encoded by PDC6 or PDC1 or PDC5.
- H+ + indol-3-ylacetaldehyde + NADH + 8.0515e-06 prot_C5E209 -> NAD + tryptophol in the cytoplasm. aldehyde dehydrogenase (tryptophol, NAD) (No1), encoded by SFA1.
- ATP + oxaloacetate -> ADP + CO2 + phosphoenolpyruvate in the cytoplasm. phosphoenolpyruvate carboxykinase (EC 4.1.1.49), encoded by PCK1.
- H2O + phosphoenolpyruvate -> 2-phospho-D-glyceric acid in the cytoplasm. enolase (reversible) (EC 4.2.1.11), encoded by ERR2 or ENO1 or ENO2 or ERR3 or ERR1.
- 2-phospho-D-glyceric acid -> H2O + phosphoenolpyruvate in the cytoplasm. enolase (EC 4.2.1.11), encoded by ERR2 or ENO1 or ENO2 or ERR3 or ERR1.
- ADP + H+ + phosphoenolpyruvate + 1.1973e-06 prot_C5DG09 -> ATP + pyruvate in the cytoplasm. pyruvate kinase (No1), encoded by PYK2.
- H+ + pyruvate -> acetaldehyde + CO2 in the cytoplasm. pyruvate decarboxylase (EC 4.1.1.-, 4.1.1.1, 4.1.1.43, 4.1.1.74), encoded by PDC6 or PDC1 or PDC5.
- 2 acetaldehyde -> (R)-acetoin in the cytoplasm. acetaldehyde condensation (EC 4.1.1.-, 4.1.1.1, 4.1.1.43, 4.1.1.74), encoded by PDC6 or PDC1 or PDC5.
- acetaldehyde + H+ + pyruvate -> (R)-acetoin + CO2 in the cytoplasm. pyruvate decarboxylase (acetoin-forming) (EC 4.1.1.-, 4.1.1.1, 4.1.1.43, 4.1.1.74), encoded by PDC6 or PDC1 or PDC5.
- acetaldehyde + H+ + NADH -> ethanol + NAD in the cytoplasm. alcohol dehydrogenase, (acetaldehyde to ethanol) (EC 1.1.1.1), encoded by ADH5 or ADH1.
- ethanol + NAD -> acetaldehyde + H+ + NADH in the cytoplasm. alcohol dehydrogenase (ethanol to acetaldehyde) (EC 1.1.1.1), encoded by ADH2.
- acetaldehyde + H2O + NAD -> acetate + H+ + NADH in the cytoplasm. acetaldehyde dehydrogenase (EC 1.2.1.3), encoded by HFD1 or ALD2 or ALD5 or ALD4.
- 2-phospho-D-glyceric acid -> pmet_r_0893_REV in the cytoplasm. phosphoglycerate mutase (reversible) (arm), encoded by YOR283W or GPM1.
- 5.2411e-07 prot_C5DF76 + pmet_r_0893_REV -> 3-phosphonato-D-glycerate(3-) in the cytoplasm. phosphoglycerate mutase (reversible) (No1), encoded by YOR283W.
- 3-phosphonato-D-glycerate(3-) -> pmet_r_0893 in the cytoplasm. phosphoglycerate mutase (arm), encoded by YOR283W or GPM1.
- pmet_r_0893 + 5.2411e-07 prot_C5DF76 -> 2-phospho-D-glyceric acid in the cytoplasm. phosphoglycerate mutase (No1), encoded by YOR283W.
- 5.2411e-07 prot_C5DMB1 + pmet_r_0893 -> 2-phospho-D-glyceric acid in the cytoplasm. phosphoglycerate mutase (No2), encoded by GPM1.
- 3-phosphonato-D-glycerate(3-) + ATP + 7.8468e-07 prot_C5E3H6 -> 1,3-bisphospho-D-glycerate + ADP in the cytoplasm. phosphoglycerate kinase (reversible) (No1), encoded by PGK1.
- 1,3-bisphospho-D-glycerate + 5.2411e-07 prot_C5DMB1 -> 2,3-bisphospho-D-glyceric acid + H+ in the cytoplasm. diphosphoglyceromutase (No1), encoded by GPM1.
- 2,3-bisphospho-D-glyceric acid + H+ + 5.2411e-07 prot_C5DMB1 -> 1,3-bisphospho-D-glycerate in the cytoplasm. diphosphoglyceromutase (reversible) (No1), encoded by GPM1.
- 1,3-bisphospho-D-glycerate + ADP + 2.8842e-07 prot_C5E3H6 -> 3-phosphonato-D-glycerate(3-) + ATP in the cytoplasm. phosphoglycerate kinase (No1), encoded by PGK1.
- 1,3-bisphospho-D-glycerate + H+ + NADH + 3.7742e-06 prot_C5DNB9 -> glyceraldehyde 3-phosphate + NAD + phosphate in the cytoplasm. glyceraldehyde-3-phosphate dehydrogenase (reversible) (No1), no gene assigned.
- glyceraldehyde 3-phosphate + NAD + phosphate + 9.5785e-06 prot_C5DNB9 -> 1,3-bisphospho-D-glycerate + H+ + NADH in the cytoplasm. glyceraldehyde-3-phosphate dehydrogenase (No1), no gene assigned.
- dihydroxyacetone phosphate + glyceraldehyde 3-phosphate + 0.13889 prot_C5DGT9 -> D-fructose 1,6-bisphosphate in the cytoplasm. fructose-bisphosphate aldolase (reversible) (No1), encoded by FBA1.
- D-fructose 1,6-bisphosphate + H2O -> D-fructose 6-phosphate + phosphate in the cytoplasm. fructose-bisphosphatase (EC 3.1.3.11), encoded by FBP1.
- ATP + D-fructose 6-phosphate + 7.7809e-07 prot_C5DBW5 -> ADP + D-fructose 1,6-bisphosphate + H+ in the cytoplasm. phosphofructokinase (No1), encoded by PFK1.
- D-fructose 1,6-bisphosphate + 6.0386e-06 prot_C5DGT9 -> dihydroxyacetone phosphate + glyceraldehyde 3-phosphate in the cytoplasm. fructose-bisphosphate aldolase (No1), encoded by FBA1.
- dihydroxyacetone phosphate + 5.5556e-07 prot_C5DDZ8 -> glyceraldehyde 3-phosphate in the cytoplasm. triose-phosphate isomerase (No1), encoded by TPI1.
- glyceraldehyde 3-phosphate + 1.6633e-08 prot_C5DDZ8 -> dihydroxyacetone phosphate in the cytoplasm. triose-phosphate isomerase (reversible) (No1), encoded by TPI1.
- D-glyceraldehyde + dihydroxyacetone phosphate + 0.13889 prot_C5DGT9 -> D-fructose 1-phosphate in the cytoplasm. D-fructose 1-phosphate D-glyceraldehyde-3-phosphate-lyase (reversible) (No1), encoded by FBA1.
- D-fructose 1-phosphate + 4.5687e-05 prot_C5DGT9 -> D-glyceraldehyde + dihydroxyacetone phosphate in the cytoplasm. D-fructose 1-phosphate D-glyceraldehyde-3-phosphate-lyase (No1), encoded by FBA1.
- D-erythrose 4-phosphate + dihydroxyacetone phosphate + 0.13889 prot_C5DGT9 -> sedoheptulose 1,7-bisphosphate in the cytoplasm. sedoheptulose 1,7-bisphosphate D-glyceraldehyde-3-phosphate-lyase (reversible) (No1), encoded by FBA1.
- sedoheptulose 1,7-bisphosphate -> phosphate + sedoheptulose 7-phosphate in the cytoplasm. sedoheptulose bisphosphatase (EC 3.1.3.37), encoded by SHB17.
- ATP + sedoheptulose 7-phosphate + 7.7809e-07 prot_C5DBW5 -> ADP + H+ + sedoheptulose 1,7-bisphosphate in the cytoplasm. phosphofructokinase (s7p) (No1), encoded by PFK1.
- sedoheptulose 1,7-bisphosphate + 0.092593 prot_C5DGT9 -> D-erythrose 4-phosphate + dihydroxyacetone phosphate in the cytoplasm. sedoheptulose 1,7-bisphosphate D-glyceraldehyde-3-phosphate-lyase (No1), encoded by FBA1.
- D-fructose 6-phosphate + 4.2735e-07 prot_C5DII0 -> D-glucose 6-phosphate in the cytoplasm. glucose-6-phosphate isomerase (reversible) (No1), encoded by PGI1.
- D-glucose 6-phosphate -> D-glucose 1-phosphate in the cytoplasm. phosphoglucomutase (EC 5.4.2.2), encoded by PGM2 or PGM1.
- D-glucose 1-phosphate -> D-glucose 6-phosphate in the cytoplasm. phosphoglucomutase (reversible) (EC 5.4.2.2), encoded by PGM2 or PGM1.
- D-glucose 6-phosphate + 2.7778e-07 prot_C5DII0 -> D-fructose 6-phosphate in the cytoplasm. glucose-6-phosphate isomerase (No1), encoded by PGI1.
- 5.2411e-07 prot_C5DMB1 + pmet_r_0893_REV -> 3-phosphonato-D-glycerate(3-) in the cytoplasm. phosphoglycerate mutase (reversible) (No2), encoded by GPM1.
- H+ + NADH + phenylacetaldehyde + 8.0515e-06 prot_C5E209 -> 2-phenylethanol + NAD in the cytoplasm. aldehyde dehydrogenase (2-phenylethanol, NAD) (No1), encoded by SFA1.
- formaldehyde + glutathione + NAD + 0.0010404 prot_C5E209 -> H+ + NADH + S-formylglutathione in the cytoplasm. formaldehyde dehydrogenase (No1), encoded by SFA1.
- L-glycine [mitochondrion] + NAD [mitochondrion] + THF [mitochondrion] + 3.0899e-07 prot_C5DBI9 [cytoplasm] + 3.0899e-07 prot_C5DEC3 [cytoplasm] + 3.0899e-07 prot_C5DFY8 [cytoplasm] + 3.0899e-07 prot_C5E278 [cytoplasm] -> 5,10-methylenetetrahydrofolate [mitochondrion] + ammonium [mitochondrion] + CO2 [mitochondrion] + NADH [mitochondrion]. glycine cleavage system (No1), encoded by GCV3 and GCV1 and LPD1 and GCV2.
- ATP + D-fructose -> pmet_r_0533 in the cytoplasm. hexokinase (D-fructose:ATP) (arm), encoded by YLR446W or HXK1 or HXK2.
- pmet_r_0533 + 4.9781e-06 prot_C5DFN3 -> ADP + D-fructose 6-phosphate + H+ in the cytoplasm. hexokinase (D-fructose:ATP) (No1), encoded by YLR446W.
- pmet_r_0533 + 4.9781e-06 prot_C5DLG0 -> ADP + D-fructose 6-phosphate + H+ in the cytoplasm. hexokinase (D-fructose:ATP) (No2), encoded by HXK2.
- ATP + D-glucose -> pmet_r_0534 in the cytoplasm. hexokinase (D-glucose:ATP) (arm), encoded by YLR446W or GLK1 or HXK1 or HXK2.
- 4.9781e-06 prot_C5DFN3 + pmet_r_0534 -> ADP + D-glucose 6-phosphate + H+ in the cytoplasm. hexokinase (D-glucose:ATP) (No1), encoded by YLR446W.
- 4.9781e-06 prot_C5DLG0 + pmet_r_0534 -> ADP + D-glucose 6-phosphate + H+ in the cytoplasm. hexokinase (D-glucose:ATP) (No2), no gene assigned.
- ATP + D-mannose -> pmet_r_0535 in the cytoplasm. hexokinase (D-mannose:ATP) (arm), encoded by YLR446W or HXK1 or HXK2.
- 4.9781e-06 prot_C5DFN3 + pmet_r_0535 -> ADP + D-mannose 6-phosphate + H+ in the cytoplasm. hexokinase (D-mannose:ATP) (No1), encoded by YLR446W.
- 4.9781e-06 prot_C5DLG0 + pmet_r_0535 -> ADP + D-mannose 6-phosphate + H+ in the cytoplasm. hexokinase (D-mannose:ATP) (No2), encoded by HXK2.
- CoA [mitochondrion] + NAD [mitochondrion] + pyruvate [mitochondrion] + 3.9739e-06 prot_C5DBI9 [cytoplasm] + 3.9739e-06 prot_C5DCC4 [cytoplasm] + 3.9739e-06 prot_C5DMH5 [cytoplasm] + 3.9739e-06 prot_C5DN45 [cytoplasm] + 3.9739e-06 prot_C5E2N9 [cytoplasm] -> acetyl-CoA [mitochondrion] + CO2 [mitochondrion] + NADH [mitochondrion]. pyruvate dehydrogenase (No1), encoded by PDB1 and PDA1 and LPD1 and PDX1 and LAT1.
- 5,10-methenyl-THF [mitochondrion] + H2O [mitochondrion] + 3.0899e-07 prot_C5DBI9 [cytoplasm] + 3.0899e-07 prot_C5DEC3 [cytoplasm] + 3.0899e-07 prot_C5DFY8 [cytoplasm] + 3.0899e-07 prot_C5E278 [cytoplasm] -> 5-formyltetrahydrofolic acid [mitochondrion] + H+ [mitochondrion]. tetrahydrofolate aminomethyltransferase (No1), encoded by GCV3 and GCV1 and LPD1 and GCV2.
- alpha-D-ribose 1-phosphate(2-) -> ribose-5-phosphate in the cytoplasm. phosphopentomutase (EC 5.4.2.2, 5.4.2.7), encoded by PGM1 or PGM2 or PRM15.
- ribose-5-phosphate -> alpha-D-ribose 1-phosphate(2-) in the cytoplasm. phosphopentomutase (reversible) (EC 5.4.2.2, 5.4.2.7), encoded by PGM1 or PGM2 or PRM15.
- UDP-D-glucose -> UDP-D-galactose in the cytoplasm. UDPglucose 4-epimerase (EC 5.1.3.2, 5.1.3.3), encoded by GAL10.
- UDP-D-galactose -> UDP-D-glucose in the cytoplasm. UDPglucose 4-epimerase (reversible) (EC 5.1.3.2, 5.1.3.3), encoded by GAL10.
- H+ [mitochondrion] + L-glycine [mitochondrion] + lipoamide [mitochondrion] + 4.2801e-07 prot_C5DBI9 [cytoplasm] + 4.2801e-07 prot_C5DEC3 [cytoplasm] + 4.2801e-07 prot_C5DFY8 [cytoplasm] + 4.2801e-07 prot_C5E278 [cytoplasm] -> CO2 [mitochondrion] + S(8)-aminomethyldihydrolipoamide [mitochondrion]. glycine-cleavage complex (lipoamide) (No1), encoded by GCV3 and GCV1 and LPD1 and GCV2.
- S(8)-aminomethyldihydrolipoamide [mitochondrion] + THF [mitochondrion] + 3.0899e-07 prot_C5DBI9 [cytoplasm] + 3.0899e-07 prot_C5DEC3 [cytoplasm] + 3.0899e-07 prot_C5DFY8 [cytoplasm] + 3.0899e-07 prot_C5E278 [cytoplasm] -> 5,10-methylenetetrahydrofolate [mitochondrion] + ammonium [mitochondrion] + dihydrolipoamide [mitochondrion]. glycine-cleavage system (lipoamide) (No1), encoded by GCV3 and GCV1 and LPD1 and GCV2.
- dihydrolipoamide + NAD -> pmet_r_0505 in the mitochondrion. glycine-cleavage complex (lipoamide) (arm), encoded by (GCV3 and GCV1 and LPD1 and GCV2) or (KGD2 and LPD1 and KGD1).
- 3.0899e-07 prot_C5DBI9 [cytoplasm] + 3.0899e-07 prot_C5DEC3 [cytoplasm] + 3.0899e-07 prot_C5DFY8 [cytoplasm] + 3.0899e-07 prot_C5E278 [cytoplasm] + pmet_r_0505 [mitochondrion] -> H+ [mitochondrion] + lipoamide [mitochondrion] + NADH [mitochondrion]. glycine-cleavage complex (lipoamide) (No1), encoded by GCV3 and GCV1 and LPD1 and GCV2.
- 2-oxoglutarate [mitochondrion] + H+ [mitochondrion] + lipoamide [mitochondrion] + 4.2801e-07 prot_C5DBI9 [cytoplasm] + 4.2801e-07 prot_C5DMI7 [cytoplasm] + 4.2801e-07 prot_C5DMW4 [cytoplasm] -> CO2 [mitochondrion] + S(8)-succinyldihydrolipoamide [mitochondrion]. oxoglutarate dehydrogenase (lipoamide) (No1), encoded by KGD2 and LPD1 and KGD1.
- CoA [mitochondrion] + S(8)-succinyldihydrolipoamide [mitochondrion] + 3.0899e-07 prot_C5DBI9 [cytoplasm] + 3.0899e-07 prot_C5DMI7 [cytoplasm] + 3.0899e-07 prot_C5DMW4 [cytoplasm] -> dihydrolipoamide [mitochondrion] + succinyl-CoA [mitochondrion]. oxoglutarate dehydrogenase (dihydrolipoamide S-succinyltransferase) (No1), encoded by KGD2 and LPD1 and KGD1.
- 3.0899e-07 prot_C5DBI9 [cytoplasm] + pmet_r_0505 [mitochondrion] + 3.0899e-07 prot_C5DMI7 [cytoplasm] + 3.0899e-07 prot_C5DMW4 [cytoplasm] -> H+ [mitochondrion] + lipoamide [mitochondrion] + NADH [mitochondrion]. glycine-cleavage complex (lipoamide) (No2), encoded by KGD2 and LPD1 and KGD1.
- H+ [mitochondrion] + L-glycine [mitochondrion] + lipoylprotein [mitochondrion] + 3.0899e-07 prot_C5DBI9 [cytoplasm] + 3.0899e-07 prot_C5DEC3 [cytoplasm] + 3.0899e-07 prot_C5DFY8 [cytoplasm] + 3.0899e-07 prot_C5E278 [cytoplasm] -> CO2 [mitochondrion] + S(8)-aminomethyldihydrolipoylprotein [mitochondrion]. glycine-cleavage complex (lipoylprotein) (No1), encoded by GCV3 and GCV1 and LPD1 and GCV2.
- S(8)-aminomethyldihydrolipoylprotein [mitochondrion] + THF [mitochondrion] + 3.0899e-07 prot_C5DBI9 [cytoplasm] + 3.0899e-07 prot_C5DEC3 [cytoplasm] + 3.0899e-07 prot_C5DFY8 [cytoplasm] + 3.0899e-07 prot_C5E278 [cytoplasm] -> 5,10-methylenetetrahydrofolate [mitochondrion] + ammonium [mitochondrion] + dihydrolipoylprotein [mitochondrion]. glycine-cleavage complex (lipoylprotein) (No1), encoded by GCV3 and GCV1 and LPD1 and GCV2.
- dihydrolipoylprotein [mitochondrion] + NAD [mitochondrion] + 3.0899e-07 prot_C5DBI9 [cytoplasm] + 3.0899e-07 prot_C5DEC3 [cytoplasm] + 3.0899e-07 prot_C5DFY8 [cytoplasm] + 3.0899e-07 prot_C5E278 [cytoplasm] -> H+ [mitochondrion] + lipoylprotein [mitochondrion] + NADH [mitochondrion]. glycine-cleavage complex (lipoylprotein) (No1), encoded by GCV3 and GCV1 and LPD1 and GCV2.

Genes: PDC6, PDC1, PDC5, THI3, ACS2, ADH2, ADH4, ADH3, ADH7, YPR1, ADH6, HFD1, ALD3, ALD2, ALD6, ALD4, ALD5, ERR2, ENO1, ENO2, ERR3, ERR1, FBP1, PCK1, PGM2, PGM1, PRM15, GAL10, ADH5, ADH1, SHB17, ACS1, SFA1, FBA1, GPM1, PGI1, GCV3, GCV1, LPD1, GCV2, KGD2, KGD1, YLR446W, HXK1, HXK2, GLK1, PFK1, PGK1, YOR283W, PDB1, PDA1, PDX1, LAT1, PYK2, TPI1